Organism: Frigoriflavimonas asaccharolytica. Proteins placed by automatic annotation (unreviewed entries).

Member: 6-carboxytetrahydropterin synthase (EC 4.1.2.50). Genes: HNQ03_001009 (A0A8J8GAB2)
  7,8-dihydroneopterin 3'-triphosphate + H2O = 6-carboxy-5,6,7,8-tetrahydropterin + triphosphate + acetaldehyde + 2 H(+) [RHEA:27966]
Member: 7-carboxy-7-deazaguanine synthase (EC 4.3.99.3). Genes: queE (HNQ03_001349, A0A8J8K868)
  6-carboxy-5,6,7,8-tetrahydropterin + H(+) = 7-carboxy-7-carbaguanine + NH4(+) [RHEA:27974]

Pathway: 7-cyano-7-deazaguanine biosynthesis (purine metabolism) in Frigoriflavimonas asaccharolytica.
